# Integrated stress response (ISR) signaling pathway - Geitlerinema sp. PCC 7407
KEGG pathway gei04156
Organism: Geitlerinema sp. PCC 7407 (Prokaryotes > Bacteria > Cyanobacteriota > Geitlerinema)
Projected from a reference pathway through KEGG orthologs, so not all of it need apply to this organism.
Only part of this genome's gene assignments is listed here.
Class: Cellular Processes > Cell growth and death

[Genes]
GEI7407_0385: chaperone protein DnaK [K04043]
GEI7407_1140: chaperone protein DnaK [K04043]
GEI7407_2984: chaperone protein DnaK [K04043]
GEI7407_0735: chaperonin GroEL [K04077; EC 5.6.1.7]
GEI7407_2887: chaperonin GroEL [K04077; EC 5.6.1.7]
GEI7407_3280: ATP-binding region ATPase domain protein [K04079]
